A KEGG organism pathway
Organism: Kwoniella europaea (Eukaryotes > Fungi > Basidiomycetes > Tremellomycetes)
Projected from a reference pathway through KEGG orthologs, so not all of it need apply to this organism.

## Reaction sequence 1
Step 1: trans,trans-Farnesyl diphosphate => Presqualene diphosphate. 2 trans,trans-Farnesyl diphosphate <=> Diphosphate + Presqualene diphosphate (R00702, EC 2.5.1.21). Catalysed by farnesyl-diphosphate farnesyltransferase: V865_003642 (91102445).
Step 2: Presqualene diphosphate => Squalene. Presqualene diphosphate + NADPH + H+ <=> Diphosphate + Squalene + NADP+ (R02872, EC 2.5.1.21). Catalysed by farnesyl-diphosphate farnesyltransferase: V865_003642.
Step 3: Squalene => (S)-2,3-Epoxysqualene. Squalene + Oxygen + [Reduced NADPH---hemoprotein reductase] <=> (S)-2,3-Epoxysqualene + [Oxidized NADPH---hemoprotein reductase] + H2O (R02874, EC 1.14.14.17). Catalysed by squalene monooxygenase: V865_002715 (91101519).
Step 4: (S)-2,3-Epoxysqualene <=> Lanosterol (R03199, EC 5.4.99.7). Catalysed by lanosterol synthase: V865_002990 (91101794).
Step 5: Lanosterol => 4,4-Dimethyl-5alpha-cholesta-8,14,24-trien-3beta-ol. Lanosterol + 3 [Reduced NADPH---hemoprotein reductase] + 3 Oxygen <=> 4,4-Dimethyl-5alpha-cholesta-8,14,24-trien-3beta-ol + Formate + 3 [Oxidized NADPH---hemoprotein reductase] + 4 H2O (R05640, EC 1.14.14.154). Catalysed by sterol 14alpha-demethylase: V865_000805 (91099609).
Step 6: 4,4-Dimethyl-5alpha-cholesta-8,14,24-trien-3beta-ol => 14-Demethyllanosterol. 14-Demethyllanosterol + NADP+ <=> 4,4-Dimethyl-5alpha-cholesta-8,14,24-trien-3beta-ol + NADPH + H+ (R05639, EC 1.3.1.70). Catalysed by Delta14-sterol reductase: V865_000828 (91099632).
Step 7: 14-Demethyllanosterol => 4alpha-Methylzymosterol-4-carboxylate. 14-Demethyllanosterol + 6 Ferrocytochrome b5 + 3 Oxygen + 6 H+ <=> 4alpha-Methylzymosterol-4-carboxylate + 6 Ferricytochrome b5 + 4 H2O (R07509, EC 1.14.18.9). Catalysed by methylsterol monooxygenase: V865_007582 (91106383).
Step 8: 4alpha-Methylzymosterol-4-carboxylate => 3-Keto-4-methylzymosterol. 4alpha-Methylzymosterol-4-carboxylate + NADP+ <=> 3-Keto-4-methylzymosterol + NADPH + H+ + CO2 (R07494, EC 1.1.1.170). Catalysed by sterol-4alpha-carboxylate 3-dehydrogenase (decarboxylating): V865_005834 (91104635).
Step 9: 3-Keto-4-methylzymosterol => 4alpha-Methylzymosterol. 3-Keto-4-methylzymosterol + NADPH + H+ <=> 4alpha-Methylzymosterol + NADP+ (R07495, EC 1.1.1.270). Catalysed by 3-keto steroid reductase: V865_006528 (91105329).
Step 10: 4alpha-Methylzymosterol => 4alpha-Carboxy-5alpha-cholesta-8,24-dien-3beta-ol. 4alpha-Methylzymosterol + 6 Ferrocytochrome b5 + 3 Oxygen + 6 H+ <=> 4alpha-Carboxy-5alpha-cholesta-8,24-dien-3beta-ol + 6 Ferricytochrome b5 + 4 H2O (R12403, EC 1.14.18.9). Catalysed by methylsterol monooxygenase: V865_007582.
Step 11: 4alpha-Carboxy-5alpha-cholesta-8,24-dien-3beta-ol => Zymosterone. 4alpha-Carboxy-5alpha-cholesta-8,24-dien-3beta-ol + NADP+ <=> Zymosterone + NADPH + H+ + CO2 (R12404, EC 1.1.1.170). Catalysed by sterol-4alpha-carboxylate 3-dehydrogenase (decarboxylating): V865_005834.
Step 12: Zymosterone => Zymosterol. Zymosterone + NADPH + H+ <=> Zymosterol + NADP+ (R12405, EC 1.1.1.270). Catalysed by 3-keto steroid reductase: V865_006528.
Step 13: Zymosterol => Fecosterol. S-Adenosyl-L-methionine + Zymosterol <=> S-Adenosyl-L-homocysteine + Fecosterol (R04427, EC 2.1.1.41). Catalysed by sterol 24-C-methyltransferase: V865_008275 (91107076).
Step 14: Fecosterol <=> Episterol (R07497). Catalysed by C-8 sterol isomerase: V865_006672 (91105473).
Step 15: Episterol => 5-Dehydroepisterol. Episterol + 2 Ferrocytochrome b5 + Oxygen + 2 H+ <=> 5-Dehydroepisterol + 2 Ferricytochrome b5 + 2 H2O (R07491, EC 1.14.19.20). Catalysed by Delta7-sterol 5-desaturase: V865_004445 (91103246).
Step 16: 5-Dehydroepisterol => Ergosta-5,7,22,24(28)-tetraen-3beta-ol. 5-Dehydroepisterol + NADPH + H+ + Oxygen <=> Ergosta-5,7,22,24(28)-tetraen-3beta-ol + NADP+ + 2 H2O (R07506, EC 1.14.19.41). Catalysed by sterol 22-desaturase: V865_004739 (91103540).
Step 17: Ergosta-5,7,22,24(28)-tetraen-3beta-ol => Ergosterol. Ergosterol + NADP+ <=> Ergosta-5,7,22,24(28)-tetraen-3beta-ol + NADPH + H+ (R05641, EC 1.3.1.71). Catalysed by Delta24(24(1))-sterol reductase: V865_007372 (91106173).
Step 18: Ergosterol => Vitamin D2. Ergosterol + hn <=> Vitamin D2 (R03677). Non-enzymatic.

## Further reactions
  Cycloartenol => 24-Methylidenecycloartanol. Cycloartenol + S-Adenosyl-L-methionine <=> 24-Methylidenecycloartanol + S-Adenosyl-L-homocysteine (R07481, EC 2.1.1.41). Catalysed by sterol 24-C-methyltransferase: V865_008275.
  Obtusifoliol => 4alpha-Methyl-5alpha-ergosta-8,14,24(28)-trien-3beta-ol. Obtusifoliol + 3 [Reduced NADPH---hemoprotein reductase] + 3 Oxygen <=> 4alpha-Methyl-5alpha-ergosta-8,14,24(28)-trien-3beta-ol + Formate + 3 [Oxidized NADPH---hemoprotein reductase] + 4 H2O (R05731, EC 1.14.14.154). Catalysed by sterol 14alpha-demethylase: V865_000805.
  4alpha-Methyl-5alpha-ergosta-8,14,24(28)-trien-3beta-ol => 4alpha-Methylfecosterol. 4alpha-Methyl-5alpha-ergosta-8,14,24(28)-trien-3beta-ol + NADPH + H+ <=> 4alpha-Methylfecosterol + NADP+ (R07483, EC 1.3.1.70). Catalysed by Delta14-sterol reductase: V865_000828.
  Delta7-Avenasterol => 5-Dehydroavenasterol. Delta7-Avenasterol + 2 Ferrocytochrome b5 + Oxygen + 2 H+ <=> 5-Dehydroavenasterol + 2 Ferricytochrome b5 + 2 H2O (R07486, EC 1.14.19.20). Catalysed by Delta7-sterol 5-desaturase: V865_004445.
  Lathosterol => 7-Dehydrocholesterol. Lathosterol + 2 Ferrocytochrome b5 + Oxygen + 2 H+ <=> 7-Dehydrocholesterol + 2 Ferricytochrome b5 + 2 H2O (R07215, EC 1.14.19.20). Catalysed by Delta7-sterol 5-desaturase: V865_004445.
  Episterol => 5,7,24(28)-Ergostatrienol. Episterol + 2 Ferrocytochrome b5 + Oxygen + 2 H+ <=> 5,7,24(28)-Ergostatrienol + 2 Ferricytochrome b5 + 2 H2O (R07505). Catalysed by Delta7-sterol 5-desaturase: V865_004445.
  Lanosterol => 4,4-Dimethyl-5alpha-cholesta-8,14,24-trien-3beta-ol. Lanosterol + 6 Reduced ferredoxin + 6 H+ + 3 Oxygen <=> 4,4-Dimethyl-5alpha-cholesta-8,14,24-trien-3beta-ol + Formate + 6 Oxidized ferredoxin + 4 H2O (R12323, EC 1.14.15.36). Catalysed by sterol 14alpha-demethylase: V865_000805.
  Cholesterol ester => Cholesterol. Cholesterol ester + H2O <=> Cholesterol + Fatty acid (R01462, EC 3.1.1.13). Catalysed by lysosomal acid lipase/cholesteryl ester hydrolase: V865_005963 (91104764).

## Other genes on the map
  V865_005033 (91103834)

The pathway described above: Steroid biosynthesis - Kwoniella europaea
KEGG pathway ker00100
Class: Metabolism > Lipid metabolism

## Modules complete in this genome
  Ergocalciferol biosynthesis, FPP => ergosterol/ergocalciferol (M00102)
